Organism: Mycobacterium decipiens. Proteins placed by automatic annotation (unreviewed entries).

Sub-pathway: D-ribose 5-phosphate from beta-D-ribopyranose
Step 2 of 2: ribokinase (EC 2.7.1.15). Genes: rbsK (B8W66_08020, A0A1X2LWZ1)
  D-ribose + ATP = D-ribose 5-phosphate + ADP + H(+) [RHEA:13697]

Pathway: D-ribose degradation (carbohydrate metabolism) in Mycobacterium decipiens.
